N(7)-methylguanine-tRNA biosynthesis in Roseibium alexandrii DFL-11

Class: tRNA modification. Proteins placed by automatic annotation (unreviewed entries).

Member: tRNA (guanine(46)-N(7))-methyltransferase (EC 2.1.1.33). Genes: trmB (SADFL11_3680, A0A5E8H2Z4)
  guanosine(46) in tRNA + S-adenosyl-L-methionine = N(7)-methylguanosine(46) in tRNA + S-adenosyl-L-homocysteine [RHEA:42708]
